A KEGG organism pathway
Organism: Semicossyphus pulcher (California sheephead) (Eukaryotes > Animals > Fishes > other Teleostei)
Projected from a reference pathway through KEGG orthologs, so not all of it need apply to this organism.

## Genes
* tyro3 (138591303): TYRO3 protein tyrosine kinase 3 [K05116; EC 2.7.10.1]
* 138593086: C-type lectin domain family 4 member L/M [K06563]
* phb1 (138604112): (RefSeq) prohibitin 1 [K17080]

Name of this pathway: Virion - Flavivirus and Alphavirus - Semicossyphus pulcher (California sheephead)
KEGG pathway spul03264
Class: Genetic Information Processing > Information processing in viruses
